Peptidoglycan biosynthesis in Rhodopseudomonas rhenobacensis

Class: Cell wall biogenesis. Proteins placed by automatic annotation (unreviewed entries).

Member: D-alanine--D-alanine ligase (EC 6.3.2.4). Genes: ddl (HNR60_001939, A0A7W7Z3X2)
  2 D-alanine + ATP = D-alanyl-D-alanine + ADP + phosphate + H(+) [RHEA:11224]
Member: UDP-N-acetylmuramate dehydrogenase (EC 1.3.1.98). Genes: murB (HNR60_001936, A0A7W7Z3B9)
  UDP-N-acetyl-alpha-D-muramate + NADP(+) = UDP-N-acetyl-3-O-(1-carboxyvinyl)-alpha-D-glucosamine + NADPH + H(+) [RHEA:12248]
Member: glutamate racemase (EC 5.1.1.3). Genes: murI (HNR60_003410, A0A7W7Z6Z6)
  L-glutamate = D-glutamate [RHEA:12813]
Member: UDP-N-acetylmuramoyl-L-alanine--D-glutamate ligase (EC 6.3.2.9). Genes: murD (HNR60_002957, A0A7W7Z5L8)
  UDP-N-acetyl-alpha-D-muramoyl-L-alanine + D-glutamate + ATP = UDP-N-acetyl-alpha-D-muramoyl-L-alanyl-D-glutamate + ADP + phosphate + H(+) [RHEA:16429]
Member: UDP-N-acetylglucosamine 1-carboxyvinyltransferase (EC 2.5.1.7). Genes: murA (HNR60_002738, A0A7W7Z4T5)
  phosphoenolpyruvate + UDP-N-acetyl-alpha-D-glucosamine = UDP-N-acetyl-3-O-(1-carboxyvinyl)-alpha-D-glucosamine + phosphate [RHEA:18681]
Member: UDP-N-acetylmuramate--L-alanine ligase (EC 6.3.2.8). Genes: murC (HNR60_001935, A0A7W7Z378)
  UDP-N-acetyl-alpha-D-muramate + L-alanine + ATP = UDP-N-acetyl-alpha-D-muramoyl-L-alanine + ADP + phosphate + H(+) [RHEA:23372]
Member: UDP-N-acetylmuramoyl-L-alanyl-D-glutamate--2,6-diaminopimelate ligase (EC 6.3.2.13). Genes: murE (HNR60_002954, A0A7W7Z621)
  UDP-N-acetyl-alpha-D-muramoyl-L-alanyl-D-glutamate + meso-2,6-diaminopimelate + ATP = UDP-N-acetyl-alpha-D-muramoyl-L-alanyl-gamma-D-glutamyl-meso-2,6-diaminopimelate + ADP + phosphate + H(+) [RHEA:23676]
Member: peptidoglycan glycosyltransferase (EC 2.4.99.28). Genes: HNR60_000599 (A0A7W7Z0P4), HNR60_002413 (A0A7W7Z449), HNR60_002675 (A0A7W7Z4K9), mtgA (HNR60_002457, A0A7W7Z4L4), HNR60_002565 (A0A7W8DZA3)
  [GlcNAc-(1->4)-Mur2Ac(oyl-L-Ala-gamma-D-Glu-L-Lys-D-Ala-D-Ala)](n)-di-trans,octa-cis-undecaprenyl diphosphate + beta-D-GlcNAc-(1->4)-Mur2Ac(oyl-L-Ala-gamma-D-Glu-L-Lys-D-Ala-D-Ala)-di-trans,octa-cis-undecaprenyl diphosphate = [GlcNAc-(1->4)-Mur2Ac(oyl-L-Ala-gamma-D-Glu-L-Lys-D-Ala-D-Ala)](n+1)-di-trans,octa-cis-undecaprenyl diphosphate + di-trans,octa-cis-undecaprenyl diphosphate + H(+) [RHEA:23708]
Member: UDP-N-acetylmuramoyl-tripeptide--D-alanyl-D-alanine ligase (EC 6.3.2.10). Genes: murF (HNR60_002955, A0A7W7Z5E4)
  D-alanyl-D-alanine + UDP-N-acetyl-alpha-D-muramoyl-L-alanyl-gamma-D-glutamyl-meso-2,6-diaminopimelate + ATP = UDP-N-acetyl-alpha-D-muramoyl-L-alanyl-gamma-D-glutamyl-meso-2,6-diaminopimeloyl-D-alanyl-D-alanine + ADP + phosphate + H(+) [RHEA:28374]
Member: phospho-N-acetylmuramoyl-pentapeptide-transferase (EC 2.7.8.13). Genes: mraY (HNR60_002956, A0A7W7Z577)
  UDP-N-acetyl-alpha-D-muramoyl-L-alanyl-gamma-D-glutamyl-meso-2,6-diaminopimeloyl-D-alanyl-D-alanine + di-trans,octa-cis-undecaprenyl phosphate = di-trans,octa-cis-undecaprenyl diphospho-N-acetyl-alpha-D-muramoyl-L-alanyl-D-glutamyl-meso-2,6-diaminopimeloyl-D-alanyl-D-alanine + UMP [RHEA:28386]
Member: undecaprenyldiphospho-muramoylpentapeptide beta-N-acetylglucosaminyltransferase (EC 2.4.1.227). Genes: murG (HNR60_001934, A0A7W7Z375)
  di-trans,octa-cis-undecaprenyl diphospho-N-acetyl-alpha-D-muramoyl-L-alanyl-D-glutamyl-meso-2,6-diaminopimeloyl-D-alanyl-D-alanine + UDP-N-acetyl-alpha-D-glucosamine = di-trans,octa-cis-undecaprenyl diphospho-[N-acetyl-alpha-D-glucosaminyl-(1->4)]-N-acetyl-alpha-D-muramoyl-L-alanyl-D-glutamyl-meso-2,6-diaminopimeloyl-D-alanyl-D-alanine + UDP + H(+) [RHEA:31227]
Other members. Genes: HNR60_000478 (A0A7W7Z0H1), HNR60_000731 (A0A7W7Z154), HNR60_001171 (A0A7W7Z1X8), HNR60_001571 (A0A7W7Z2H2), HNR60_001953 (A0A7W7Z3B7), HNR60_002216 (A0A7W7Z3R8), murJ (HNR60_002348, A0A7W7Z408), HNR60_002383 (A0A7W7Z429), HNR60_002898 (A0A7W7Z510), HNR60_002938 (A0A7W7Z537), HNR60_003454 (A0A7W7Z631), HNR60_003529 (A0A7W7Z688), HNR60_004490 (A0A7W7Z890), HNR60_000155 (A0A7W8DY19), murJ (HNR60_002418, A0A7W8E093), HNR60_004678 (A0A7W8E179)
